Organism: Allobrachymonas denitrificans DSM 15123. Proteins placed by automatic annotation (unreviewed entries).

Sub-pathway: D-glyceraldehyde 3-phosphate and glycerone phosphate from D-glucose
Step 2 of 4: glucose-6-phosphate isomerase (EC 5.3.1.9). Genes: pgi (SAMN02745977_01319, A0A1H8GT23)
  alpha-D-glucose 6-phosphate = beta-D-fructose 6-phosphate [RHEA:11816]
Step 4 of 4: fructose-bisphosphate aldolase (EC 4.1.2.13). Genes: SAMN02745977_01826 (A0A1H8IPX1)
  beta-D-fructose 1,6-bisphosphate = D-glyceraldehyde 3-phosphate + dihydroxyacetone phosphate [RHEA:14729]

Sub-pathway: D-glyceraldehyde 3-phosphate from glycerone phosphate
Step 1 of 1: triose-phosphate isomerase (EC 5.3.1.1). Genes: tpiA (SAMN02745977_00745, A0A1H8EMC3)
  D-glyceraldehyde 3-phosphate = dihydroxyacetone phosphate [RHEA:18585]

Sub-pathway: pyruvate from D-glyceraldehyde 3-phosphate
Step 2 of 5: phosphoglycerate kinase (EC 2.7.2.3). Genes: pgk (SAMN02745977_01823, A0A1H8INR7)
  (2R)-3-phosphoglycerate + ATP = (2R)-3-phospho-glyceroyl phosphate + ADP [RHEA:14801]
Step 3 of 5: phosphoglycerate mutase (2,3-diphosphoglycerate-dependent) (EC 5.4.2.11); phosphoglycerate mutase (2,3-diphosphoglycerate-independent) (EC 5.4.2.12). Genes: gpmA (SAMN02745977_02263, A0A1H8K840)
  (2R)-2-phosphoglycerate = (2R)-3-phosphoglycerate [RHEA:15901]
Step 4 of 5: phosphopyruvate hydratase (EC 4.2.1.11). Genes: eno (SAMN02745977_00461, A0A1H8DV42)
  (2R)-2-phosphoglycerate = phosphoenolpyruvate + H2O [RHEA:10164]
Step 5 of 5: pyruvate kinase (EC 2.7.1.40). Genes: SAMN02745977_01825 (A0A1H8INW9)
  pyruvate + ATP = phosphoenolpyruvate + ADP + H(+) [RHEA:18157]

Not placed at a step:
Other members. Genes: SAMN02745977_02329 (A0A1H8KEW3)

Pathway: glycolysis (carbohydrate degradation) in Allobrachymonas denitrificans DSM 15123.
